Pathway: Protein export - Rickettsia rhipicephali
KEGG pathway rre03060
Organism: Rickettsia rhipicephali (Prokaryotes > Bacteria > Alphaproteobacteria > Rickettsia)
Projected from a reference pathway through KEGG orthologs, so not all of it need apply to this organism.
Class: Genetic Information Processing > Folding, sorting and degradation

Genes
  MCC_05485: preprotein translocase subunit SecA [K03070; EC 7.4.2.8]
  MCC_01110: preprotein translocase subunit SecB [K03071]
  secD (MCC_05560): preprotein translocase subunit SecD [K03072]
  secE (MCC_01520): preprotein translocase subunit SecE [K03073]
  secF (MCC_01410): preprotein translocase subunit SecF [K03074]
  secG (MCC_01160): preprotein translocase subunit SecG [K03075]
  secY (MCC_06090): preprotein translocase subunit SecY [K03076]
  MCC_01420: signal peptidase I [K03100; EC 3.4.21.89]
  lspA (MCC_03695): signal peptidase II [K03101; EC 3.4.23.36]
  MCC_01750: signal recognition particle subunit SRP54 [K03106; EC 3.6.5.4]
  MCC_07145: fused signal recognition particle receptor [K03110]
  tatA (MCC_06970): sec-independent protein translocase protein TatA [K03116]
  MCC_07080: sec-independent protein translocase protein TatC [K03118]
  yajC (MCC_05555): preprotein translocase subunit YajC [K03210]
  MCC_00950: YidC/Oxa1 family membrane protein insertase [K03217]
